Pathway: Secondary bile acid biosynthesis - Sphingobium phenoxybenzoativorans
KEGG pathway spph00121
Organism: Sphingobium phenoxybenzoativorans (Prokaryotes > Bacteria > Alphaproteobacteria > Sphingobium)
Genes are placed on KEGG's reference pathway by orthology. The organism may not use every step.
Only part of this genome's gene assignments is listed here.
Class: Metabolism > Lipid metabolism

The secondary bile acids are derived from the primary bile acids by the enzymatic action of intestinal bacteria through the process of deconjugation and dehydroxylation. The secondary bile acids in humans include deoxycholic acid and lithocholic acid, formed from the 7alpha-dehydroxylation of cholic acid and chenodeoxycholic acid, respectively.

## Genes
  KFK14_05365: SDR family oxidoreductase [K00076; EC 1.1.1.159]
